A KEGG organism pathway
Organism: Komagataeibacter europaeus (Prokaryotes > Bacteria > Alphaproteobacteria > Komagataeibacter)
Projected from a reference pathway through KEGG orthologs, so not all of it need apply to this organism.
Only part of this genome's gene assignments is listed here.

Genes
- xthA (S101446_01087): Exodeoxyribonuclease III [K01142; EC 3.1.11.2]
- S101446_02853: Exodeoxyribonuclease III [K01142; EC 3.1.11.2]
- S101446_00608: DNA-3-methyladenine glycosylase I [K01246; EC 3.2.2.20]
- ligA (S101446_01214): DNA ligase (NAD(+)) [K01972; EC 6.5.1.2]
- dpo1 (S101446_02170): DNA-directed DNA polymerase [K02335; EC 2.7.7.7]
- mutY (S101446_02393): A/G-specific adenine glycosylase [K03575; EC 3.2.2.31]
- recJ (S101446_01859): single-stranded-DNA-specific exonuclease [K07462; EC 3.1.-.-]
- mutM (S101446_03186): DNA-formamidopyrimidine glycosylase [K10563; EC 3.2.2.23, 4.2.99.18]
- S101446_01789: DNA-(apurinic or apyrimidinic site) lyase [K10773; EC 3.2.2.-, 4.2.99.18]
- S101446_01182: DNA-directed DNA polymerase [K21929; EC 3.2.2.27]
- S101446_01966: DNA-directed DNA polymerase [K21929; EC 3.2.2.27]

Name of this pathway: Base excision repair - Komagataeibacter europaeus
KEGG pathway keu03410
Class: Genetic Information Processing > Replication and repair

Base excision repair (BER) is the predominant DNA damage repair pathway for the processing of small base lesions, derived from oxidation and alkylation damages. BER is normally defined as DNA repair initiated by lesion-specific DNA glycosylases and completed by either of the two sub-pathways: short-patch BER where only one nucleotide is replaced and long-patch BER where 2-13 nucleotides are replaced. Each sub-pathway of BER relies on the formation of protein complexes that assemble at the site of the DNA lesion and facilitate repair in a coordinated fashion. This process of complex formation appears to provide an increase in specificity and efficiency to the BER pathway, thereby facilitating the maintenance of genome integrity by preventing the accumulation of highly toxic repair intermediates.
